# Teichoic acid biosynthesis - Richelia sinica
KEGG pathway rsin00552
Organism: Richelia sinica (Prokaryotes > Bacteria > Cyanobacteriota > Richelia)
Projected from a reference pathway through KEGG orthologs, so not all of it need apply to this organism.
Only part of this genome's gene assignments is listed here.
Class: Metabolism > Glycan biosynthesis and metabolism

Reactions
- di-trans,poly-cis-Undecaprenyl diphosphate => di-trans,poly-cis-Undecaprenyl phosphate. di-trans,poly-cis-Undecaprenyl diphosphate + H2O <=> di-trans,poly-cis-Undecaprenyl phosphate + Orthophosphate (R05627, EC 3.6.1.27). Catalysed by undecaprenyl-diphosphatase: B6N60_04205.
- UDP-N-acetyl-D-glucosamine + di-trans,poly-cis-Undecaprenyl phosphate => N-Acetyl-alpha-D-glucosaminyl-diphospho-ditrans,octacis-undecaprenol. UDP-N-acetyl-D-glucosamine + di-trans,poly-cis-Undecaprenyl phosphate <=> N-Acetyl-alpha-D-glucosaminyl-diphospho-ditrans,octacis-undecaprenol + UMP (R12859, EC 2.7.8.33). Catalysed by UDP-GlcNAc:undecaprenyl-phosphate/decaprenyl-phosphate GlcNAc-1-phosphate transferase: B6N60_02828.
- N-Acetyl-alpha-D-glucosaminyl-diphospho-ditrans,octacis-undecaprenol + UDP-N-acetyl-D-mannosamine => N-Acetyl-beta-D-mannosaminyl-(1->4)-N-acetyl-alpha-D-glucosaminyl-diphospho-ditrans,octacis-undecaprenol. UDP-N-acetyl-D-mannosamine + N-Acetyl-alpha-D-glucosaminyl-diphospho-ditrans,octacis-undecaprenol <=> N-Acetyl-beta-D-mannosaminyl-(1->4)-N-acetyl-alpha-D-glucosaminyl-diphospho-ditrans,octacis-undecaprenol + UDP (R06129, EC 2.4.1.187). Catalysed by N-acetylglucosaminyldiphosphoundecaprenol N-acetyl-beta-D-mannosaminyltransferase: B6N60_01236, B6N60_01612.

Other genes on the map
- B6N60_03649: cell envelope-related transcriptional attenuator [K01005; EC 2.7.8.-]
